Organism: Elaeis guineensis
Source: MapMan bin assignment (PLAZA 5.0)

Genes assigned to this bin (3):
- p5.00_sc00002_p0019
- p5.00_sc00075_p0092
- p5.00_sc00014_p0084

MapMan bin: Solute transport > channels > mechanosensitive cation channel (MCA)
Identifier: 24.3.6
Parent bin: Solute transport > channels
